Pyridoxal phosphate biosynthesis in Caldichromatium japonicum No.7

Genome GCF_011290485.1 (Gammaproteobacteria); 4 of 8 orthologous groups present.

- dxs, Deoxyxylulose-5-phosphate synthase (COG1154; EC 2.2.1.7): GWK36_RS05625 (WP_166270310.1, 631 aa)
- pdxA, 4-hydroxy-L-threonine phosphate dehydrogenase PdxA (COG1995; EC 1.1.1.262): GWK36_RS13600 (WP_210756787.1, 365 aa)
- pdxJ, Pyridoxine 5'-phosphate synthase PdxJ (COG0854; EC 2.6.99.2): GWK36_RS02870 (WP_166272392.1, 257 aa)
- pdxH, Pyridoxine/pyridoxamine 5'-phosphate oxidase (COG0259; EC 1.4.3.5): GWK36_RS10110 (WP_166271029.1, 214 aa)
Not found in this genome: PdxB (COG1052), pdxK (COG2240), SNZ1 (COG0214), SNZ2 (COG0311)
